# Ankrd39
Organism: Mus musculus (translated from human by orthology)
Evidence: text mining, prediction, high-throughput screens or automatic expansion of pathway diagrams; not curated as such by hand
Identifier: Q9D2X0
Protein name: Ankyrin repeat domain-containing protein 39

Text-mined or predicted regulation:
1. Transcription factors without a cited paper, each regulates transcription of Ankrd39: Cebpa, E2f4, Esr1, Ets1, Foxp1, Hnf4a, Mitf, Stat1, Tfap2c [PAZAR, DoRothEA confidence D]; Cebpz, Irf3 [ReMap, DoRothEA confidence D]; Ctcf, Fos [ENCODE-proximal, PAZAR, DoRothEA confidence D]; Egr1, Nfya, Nfyb, Rad21, Sp1 [ENCODE-proximal]